# Olfactory transduction - Balaenoptera musculus (blue whale)
KEGG pathway bmus04740
Organism: Balaenoptera musculus (blue whale) (Eukaryotes > Animals > Mammals > Artiodactyla)
The steps and any description are KEGG's general ones. This genome's genes are matched to them by orthology.
Class: Organismal Systems > Sensory system

Within the compact cilia of the olfactory receptor neurons (ORNs) a cascade of enzymatic activity transduces the binding of an odorant molecule to a receptor into an electrical signal that can be transmitted to the brain. Odorant molecules bind to a receptor protein (R) coupled to an olfactory specific Gs-protein (G) and activate a type III adenylyl cyclase (AC), increasing intracellular cAMP levels. cAMP targets an olfactory-specific cyclic-nucleotide gated ion channel (CNG), allowing cations, particularly Na and Ca, to flow down their electrochemical gradients into the cell, depolarizing the ORN. Furthermore, the Ca entering the cell is able to activate a Ca-activated Cl channel, which would allow Cl to flow out of the cell, thus further increasing the depolarization. Elevated intracellular Ca causes adaptation by at least two different molecular steps: inhibition of the activity of adenylyl cyclase via CAMKII-dependent phosphorylation and down-regulation of the affinity of the CNG channel to cAMP.

Interactions and regulation (reference wiring, genes placed by orthology)
- 118881633 [OLFR] group (118881633 [OLFR], 118881634 [OLFR], 118881674 [OLFR], 118882045 [OLFR], 118882856 [OLFR], 118883582 [OLFR], 118883819 [OLFR], 118884666 [OLFR], 118884845 [OLFR], 118884900 [OLFR], 118885357 [OLFR], 118887082 [OLFR], 118888362 [OLFR], 118888407 [OLFR], 118888484 [OLFR], 118889861 [OLFR], 118889862 [OLFR], 118889863 [OLFR], 118889864 [OLFR], 118889865 [OLFR], 118889867 [OLFR], 118889878 [OLFR], 118889879 [OLFR], 118890822 [OLFR], 118890990 [OLFR], 118890991 [OLFR], 118890992 [OLFR], 118890995 [OLFR], 118890996 [OLFR], 118890997 [OLFR], 118890998 [OLFR], 118891153 [OLFR], 118891278 [OLFR], 118891279 [OLFR], 118891898 [OLFR], 118892179 [OLFR], 118892239 [OLFR], 118892575 [OLFR], 118892578 [OLFR], 118892579 [OLFR], 118892580 [OLFR], 118892581 [OLFR], 118892585 [OLFR], 118892586 [OLFR], 118892588 [OLFR], 118892594 [OLFR], 118892595 [OLFR], 118892602 [OLFR], 118892604 [OLFR], 118892611 [OLFR], 118892612 [OLFR], 118892613 [OLFR], 118892634 [OLFR], 118892719 [OLFR], 118892797 [OLFR], 118892822 [OLFR], 118892943 [OLFR], 118892961 [OLFR], 118893151 [OLFR], 118893193 [OLFR], 118893381 [OLFR], 118893990 [OLFR], 118894034 [OLFR], 118894035 [OLFR], 118894040 [OLFR], 118894673 [OLFR], 118894711 [OLFR], 118894715 [OLFR], 118896389 [OLFR], 118896390 [OLFR], 118896391 [OLFR], 118896400 [OLFR], 118896401 [OLFR], 118896403 [OLFR], 118896415 [OLFR], 118896417 [OLFR], 118896418 [OLFR], 118896474 [OLFR], 118896613 [OLFR], 118896753 [OLFR], 118896754 [OLFR], 118896912 [OLFR], 118896913 [OLFR], 118897445 [OLFR], 118897506 [OLFR], 118897532 [OLFR], 118898004 [OLFR], 118898739 [OLFR], 118898768 [OLFR], 118898771 [OLFR], 118898796 [OLFR], 118898808 [OLFR], 118898843 [OLFR], 118898937 [OLFR], 118899010 [OLFR], 118899011 [OLFR], 118899012 [OLFR], 118899013 [OLFR], 118899016 [OLFR], 118899018 [OLFR], 118899237 [OLFR], 118899304 [OLFR], 118899510 [OLFR], 118899511 [OLFR], 118899518 [OLFR], 118899519 [OLFR], 118899520 [OLFR], 118899522 [OLFR], 118899524 [OLFR], 118899526 [OLFR], 118899527 [OLFR], 118899529 [OLFR], 118899530 [OLFR], 118899535 [OLFR], 118899536 [OLFR], 118899571 [OLFR], 118899573 [OLFR], 118899575 [OLFR], 118899576 [OLFR], 118899577 [OLFR], 118899580 [OLFR], 118899581 [OLFR], 118899582 [OLFR], 118899586 [OLFR], 118899587 [OLFR], 118899588 [OLFR], 118899589 [OLFR], 118899590 [OLFR], 118899592 [OLFR], 118899593 [OLFR], 118899596 [OLFR], 118899597 [OLFR], 118899598 [OLFR], 118899599 [OLFR], 118899648 [OLFR], 118899677 [OLFR], 118899728 [OLFR], 118899730 [OLFR], 118899736 [OLFR], 118899751 [OLFR], 118899798 [OLFR], 118899801 [OLFR], 118899809 [OLFR], 118899814 [OLFR], 118899816 [OLFR], 118899870 [OLFR], 118899890 [OLFR], 118899894 [OLFR], 118899909 [OLFR], 118899916 [OLFR], 118899955 [OLFR], 118899957 [OLFR], 118899968 [OLFR], 118900030 [OLFR], 118900033 [OLFR], 118900053 [OLFR], 118900095 [OLFR], 118900123 [OLFR], 118900129 [OLFR], 118900206 [OLFR], 118900229 [OLFR], 118900271 [OLFR], 118900272 [OLFR], 118900462 [OLFR], 118900487 [OLFR], 118900993 [OLFR], 118901046 [OLFR], 118901152 [OLFR], 118901174 [OLFR], 118901177 [OLFR], 118901178 [OLFR], 118901179 [OLFR], 118901180 [OLFR], 118901181 [OLFR], 118901187 [OLFR], 118901571 [OLFR], 118902397 [OLFR], 118902618 [OLFR], 118902712 [OLFR], 118902756 [OLFR], 118902758 [OLFR], 118902760 [OLFR], 118902762 [OLFR], 118902776 [OLFR], 118902881 [OLFR], 118903068 [OLFR], 118903117 [OLFR], 118903518 [OLFR], 118903528 [OLFR], 118903536 [OLFR], 118903541 [OLFR], 118903542 [OLFR], 118903543 [OLFR], 118903544 [OLFR], 118903546 [OLFR], 118903633 [OLFR], 118903659 [OLFR], 118903762 [OLFR], 118903898 [OLFR], 118903973 [OLFR], 118903977 [OLFR], 118904078 [OLFR], 118904118 [OLFR], 118904181 [OLFR], 118904430 [OLFR], 118904495 [OLFR], 118904497 [OLFR], 118905917 [OLFR]) activates GNAL group (GNAL, GNB1, GNG7, GNG13).
- GNAL group activates ADCY3.
- ADCY3 activates 3',5'-Cyclic AMP.
- 3',5'-Cyclic AMP activates CNGA2/CNGA4/CNGB1.
- Calcium cation activates ANO2.
- Calcium cation activates NCALD by binding.
- NCALD activates GUCY2D/118899508 [GUCY2D_E].
- GUCY2D/118899508 [GUCY2D_E] activates 3',5'-Cyclic GMP.
- 3',5'-Cyclic GMP activates PRKG1/PRKG2 and CNGA3.
- GRK2/GRK3/118880046 [ADRBK] inhibits 118881633 [OLFR] group by phosphorylation.
- 3',5'-Cyclic AMP activates PRKACA/PRKACB.
- PRKACA/PRKACB inhibits 118881633 [OLFR] group by phosphorylation.
- ARRB2/ARRB1 inhibits 118881633 [OLFR] group by phosphorylation.
- RGS2 inhibits ADCY3.
- 3',5'-Cyclic GMP activates PDE2A.
- Calcium cation activates CALML6 group (CALML6, CALM3, CALM1, CALML4, CALML5, CALM2, 118883503 [CALM], 118886337 [CALM]) by binding.
- CALML6 group inhibits CNGA2/CNGA4/CNGB1.
- CALML6 group activates CAMK2G group (CAMK2G, CAMK2A, CAMK2D, CAMK2B) and PDE1A/PDE1C/PDE1B.
- CAMK2G group inhibits ADCY3 by phosphorylation.

Genes
- 118880046: LOW QUALITY PROTEIN: beta-adrenergic receptor kinase 2-like [K00910; EC 2.7.11.15]
- GRK2 (118899749): beta-adrenergic receptor kinase 1 [K00910; EC 2.7.11.15]
- GRK3 (118906941): LOW QUALITY PROTEIN: beta-adrenergic receptor kinase 2 [K00910; EC 2.7.11.15]
- 118883503: calmodulin-1-like [K02183]
- CALML6 (118884881): calmodulin-like protein 6 isoform X1 [K02183]
- CALM3 (118885208): calmodulin-3 [K02183]
- 118886337: calmodulin-alpha-like [K02183]
- CALM1 (118889669): calmodulin-1 [K02183]
- CALML4 (118889785): calmodulin-like protein 4 isoform X1 [K02183]
- CALML5 (118890671): calmodulin-like protein 5 [K02183]
- CALM2 (118905963): calmodulin-2 [K02183]
- 118881633: LOW QUALITY PROTEIN: olfactory receptor 1F1-like [K04257]
- 118881634: LOW QUALITY PROTEIN: olfactory receptor 2C1 [K04257]
- 118881674: LOW QUALITY PROTEIN: olfactory receptor 1361-like [K04257]
- 118882045: LOW QUALITY PROTEIN: olfactory receptor 1F1 [K04257]
- 118882856: LOW QUALITY PROTEIN: olfactory receptor 226-like [K04257]
- 118883582: olfactory receptor 10K2 [K04257]
- 118883819: olfactory receptor 2A12-like [K04257]
- 118884666: olfactory receptor 10K1-like [K04257]
- 118884845: LOW QUALITY PROTEIN: olfactory receptor 6N2 [K04257]
- 118884900: olfactory receptor 10K1 [K04257]
- 118885357: olfactory receptor 12-like [K04257]
- 118887082: olfactory receptor 4D1-like [K04257]
- 118888362: LOW QUALITY PROTEIN: olfactory receptor 13H1-like [K04257]
- 118888407: LOW QUALITY PROTEIN: olfactory receptor 1D2-like [K04257]
- 118888484: LOW QUALITY PROTEIN: olfactory receptor 10A2-like [K04257]
- 118889861: LOW QUALITY PROTEIN: olfactory receptor 4L1-like [K04257]
- 118889862: olfactory receptor 4K13-like [K04257]
- 118889863: olfactory receptor 4K2-like [K04257]
- 118889864: LOW QUALITY PROTEIN: olfactory receptor 4K3-like [K04257]
- 118889865: olfactory receptor 11G2-like [K04257]
- 118889867: LOW QUALITY PROTEIN: olfactory receptor 11H4-like [K04257]
- 118889878: LOW QUALITY PROTEIN: olfactory receptor 6J1 [K04257]
- 118889879: LOW QUALITY PROTEIN: olfactory receptor 49-like [K04257]
- 118890822: LOW QUALITY PROTEIN: olfactory receptor 10Z1-like [K04257]
- 118890990: LOW QUALITY PROTEIN: olfactory receptor 11H6-like [K04257]
- 118890991: LOW QUALITY PROTEIN: olfactory receptor 4N5-like [K04257]
- 118890992: olfactory receptor 4N4 [K04257]
- 118890995: olfactory receptor 11G2-like [K04257]
- 118890996: olfactory receptor 4K3-like [K04257]
- 118890997: olfactory receptor 11G2-like [K04257]
- 118890998: LOW QUALITY PROTEIN: olfactory receptor 11H7-like [K04257]
- 118891153: LOW QUALITY PROTEIN: olfactory receptor 5AU1 [K04257]
- 118891278: LOW QUALITY PROTEIN: olfactory receptor 4E1 [K04257]
- 118891279: olfactory receptor 1509 [K04257]
- 118891898: olfactory receptor 1361-like [K04257]
- 118892179: olfactory receptor 7D4-like [K04257]
- 118892239: LOW QUALITY PROTEIN: olfactory receptor 7D2-like [K04257]
- 118892575: olfactory receptor 2T27-like [K04257]
- 118892578: olfactory receptor 2T27-like [K04257]
- 118892579: LOW QUALITY PROTEIN: olfactory receptor 2AG2-like [K04257]
- 118892580: LOW QUALITY PROTEIN: olfactory receptor 11L1 [K04257]
- 118892581: olfactory receptor 18-like [K04257]
- 118892585: olfactory receptor 2G2-like [K04257]
- 118892586: LOW QUALITY PROTEIN: olfactory receptor 2G2-like [K04257]
- 118892588: LOW QUALITY PROTEIN: olfactory receptor 2B11 [K04257]
- 118892594: LOW QUALITY PROTEIN: olfactory receptor 7C2 [K04257]
- 118892595: LOW QUALITY PROTEIN: olfactory receptor 1I1 [K04257]
- 118892602: olfactory receptor 7A17-like [K04257]
- 118892604: olfactory receptor 7C1-like [K04257]
- 118892611: LOW QUALITY PROTEIN: olfactory receptor 10H3-like [K04257]
- 118892612: olfactory receptor 7G1-like [K04257]
- 118892613: olfactory receptor 7G2-like [K04257]
- 118892634: LOW QUALITY PROTEIN: putative gustatory receptor clone PTE01 [K04257]
- 118892719: olfactory receptor 7A10-like [K04257]
- 118892797: olfactory receptor 7G1-like [K04257]
- 118892822: olfactory receptor 7G3-like [K04257]
- 118892943: olfactory receptor 7D4-like [K04257]
- 118892961: olfactory receptor 10H1 [K04257]
- 118893151: olfactory receptor 10H1-like [K04257]
- 118893193: olfactory receptor 24 [K04257]
- 118893381: olfactory receptor 10H1-like [K04257]
- 118893990: olfactory receptor 8K5-like [K04257]
- 118894034: LOW QUALITY PROTEIN: olfactory receptor 5K1-like [K04257]
- 118894035: olfactory receptor 5K1-like [K04257]
- 118894040: olfactory receptor 5H8-like [K04257]
- 118894673: LOW QUALITY PROTEIN: olfactory receptor 5H2-like [K04257]
- 118894711: LOW QUALITY PROTEIN: olfactory receptor 5AC2-like [K04257]
- 118894715: olfactory receptor 5AC1-like [K04257]
- 118896389: LOW QUALITY PROTEIN: olfactory receptor 2S2-like [K04257]
- 118896390: olfactory receptor 13C7 [K04257]
- 118896391: olfactory receptor 13C7-like [K04257]
- 118896400: LOW QUALITY PROTEIN: olfactory receptor 13F1-like [K04257]
- 118896401: LOW QUALITY PROTEIN: olfactory receptor 13D1-like [K04257]
- 118896403: olfactory receptor 13C9-like [K04257]
- 118896415: LOW QUALITY PROTEIN: olfactory receptor 1L8-like [K04257]
- 118896417: LOW QUALITY PROTEIN: olfactory receptor 1B1 [K04257]
- 118896418: LOW QUALITY PROTEIN: olfactory receptor 5C1 [K04257]
- 118896474: LOW QUALITY PROTEIN: olfactory receptor 2K2 [K04257]
- 118896613: LOW QUALITY PROTEIN: olfactory receptor 1K1 [K04257]
- 118896753: LOW QUALITY PROTEIN: olfactory receptor 13C8-like [K04257]
- 118896754: LOW QUALITY PROTEIN: olfactory receptor 13C7-like [K04257]
- 118896912: olfactory receptor 1J4-like [K04257]
- 118896913: LOW QUALITY PROTEIN: olfactory receptor 1J4-like [K04257]
- 118897445: LOW QUALITY PROTEIN: olfactory receptor 1L1-like [K04257]
- 118897506: LOW QUALITY PROTEIN: olfactory receptor 13C7-like [K04257]
- 118897532: olfactory receptor 13J1-like [K04257]
- 118898004: LOW QUALITY PROTEIN: olfactory receptor 6B2-like [K04257]
- 118898739: olfactory receptor 6Q1 [K04257]
- 118898768: LOW QUALITY PROTEIN: olfactory receptor 8I2-like [K04257]
- 118898771: olfactory receptor 4P4-like [K04257]
- 118898796: LOW QUALITY PROTEIN: olfactory receptor 51D1 [K04257]
- 118898808: olfactory receptor 1052-like [K04257]
- 118898843: LOW QUALITY PROTEIN: olfactory receptor 10A3-like [K04257]
- 118898937: olfactory receptor 2AT4-like [K04257]
- 118899010: LOW QUALITY PROTEIN: olfactory receptor 8B3-like [K04257]
- 118899011: LOW QUALITY PROTEIN: olfactory receptor 8B3-like [K04257]
- 118899012: LOW QUALITY PROTEIN: olfactory receptor 149-like [K04257]
- 118899013: LOW QUALITY PROTEIN: olfactory receptor 8D4-like [K04257]
- 118899016: LOW QUALITY PROTEIN: olfactory receptor 6M1 [K04257]
- 118899018: LOW QUALITY PROTEIN: olfactory receptor 6X1 [K04257]
- 118899237: LOW QUALITY PROTEIN: olfactory receptor 52W1 [K04257]
- 118899304: LOW QUALITY PROTEIN: olfactory receptor 143-like [K04257]
- 118899510: LOW QUALITY PROTEIN: olfactory receptor 2AT4-like [K04257]
- 118899511: LOW QUALITY PROTEIN: olfactory receptor 2AT4-like [K04257]
- 118899518: LOW QUALITY PROTEIN: olfactory receptor 52B4-like [K04257]
- 118899519: LOW QUALITY PROTEIN: olfactory receptor 51H1-like [K04257]
- 118899520: LOW QUALITY PROTEIN: olfactory receptor 52K1-like [K04257]
- 118899522: olfactory receptor 51F2-like [K04257]
- 118899524: LOW QUALITY PROTEIN: olfactory receptor 51I1-like [K04257]
- 118899526: LOW QUALITY PROTEIN: olfactory receptor 52E5 [K04257]
- 118899527: LOW QUALITY PROTEIN: olfactory receptor 56A1-like [K04257]
- 118899529: LOW QUALITY PROTEIN: olfactory receptor 10A4-like [K04257]
- 118899530: LOW QUALITY PROTEIN: olfactory receptor 2D2 [K04257]
- 118899535: LOW QUALITY PROTEIN: olfactory receptor 481-like [K04257]
- 118899536: olfactory receptor 502 [K04257]
- 118899571: olfactory receptor 4S2-like [K04257]
- 118899573: olfactory receptor 4P4-like [K04257]
- 118899575: olfactory receptor 5D18-like [K04257]
- 118899576: LOW QUALITY PROTEIN: olfactory receptor 5D18-like [K04257]
- 118899577: LOW QUALITY PROTEIN: olfactory receptor 5D13-like [K04257]
- 118899580: olfactory receptor 8H1-like [K04257]
- 118899581: LOW QUALITY PROTEIN: olfactory receptor 1094-like [K04257]
- 118899582: LOW QUALITY PROTEIN: olfactory receptor 8K5-like [K04257]
- 118899586: LOW QUALITY PROTEIN: olfactory receptor 476-like [K04257]
- 118899587: olfactory receptor 1009-like [K04257]
- 118899588: olfactory receptor 9I1-like [K04257]
- 118899589: LOW QUALITY PROTEIN: olfactory receptor 10Q1-like [K04257]
- 118899590: LOW QUALITY PROTEIN: olfactory receptor 10W1 [K04257]
- 118899592: olfactory receptor 5B2-like [K04257]
- 118899593: LOW QUALITY PROTEIN: olfactory receptor 1444-like [K04257]
- 118899596: LOW QUALITY PROTEIN: olfactory receptor 1440-like [K04257]
- 118899597: olfactory receptor 4D9-like [K04257]
- 118899598: LOW QUALITY PROTEIN: olfactory receptor 10V1-like [K04257]
- 118899599: LOW QUALITY PROTEIN: olfactory receptor 10V1-like [K04257]
- 118899648: LOW QUALITY PROTEIN: olfactory receptor 10AG1-like [K04257]
- 118899677: olfactory receptor 145-like isoform X1 [K04257]
- 118899728: olfactory receptor 5B2-like [K04257]
- 118899730: olfactory receptor 5B2-like [K04257]
- 118899736: LOW QUALITY PROTEIN: olfactory receptor 52B6-like [K04257]
- 118899751: LOW QUALITY PROTEIN: olfactory receptor 52I2 [K04257]
- 118899798: LOW QUALITY PROTEIN: olfactory receptor 8H3-like [K04257]
- 118899801: LOW QUALITY PROTEIN: olfactory receptor 8A1 [K04257]
- 118899809: LOW QUALITY PROTEIN: olfactory receptor 4D9-like [K04257]
- 118899814: olfactory receptor 4D10 [K04257]
- 118899816: olfactory receptor 4D11 [K04257]
- 118899870: olfactory receptor 10A2 [K04257]
- 118899890: olfactory receptor 51E1 [K04257]
- 118899894: olfactory receptor 226 [K04257]
- 118899909: olfactory receptor 51E2 [K04257]
- 118899916: olfactory receptor 8H1-like [K04257]
- 118899955: olfactory receptor 4B1 [K04257]
- 118899957: olfactory receptor 10V1 [K04257]
- 118899968: LOW QUALITY PROTEIN: olfactory receptor 51F2 [K04257]
- 118900030: LOW QUALITY PROTEIN: olfactory receptor 10AG1-like [K04257]
- 118900033: LOW QUALITY PROTEIN: olfactory receptor 9Q2-like [K04257]
- 118900053: LOW QUALITY PROTEIN: olfactory receptor 9Q1-like [K04257]
- 118900095: olfactory receptor 5G3-like [K04257]
- 118900123: LOW QUALITY PROTEIN: olfactory receptor 5AK2-like [K04257]
- 118900129: olfactory receptor 2D3 [K04257]
- 118900206: LOW QUALITY PROTEIN: olfactory receptor 5A1 [K04257]
- 118900229: LOW QUALITY PROTEIN: olfactory receptor 481-like [K04257]
- 118900271: LOW QUALITY PROTEIN: olfactory receptor 5P3 [K04257]
- 118900272: LOW QUALITY PROTEIN: olfactory receptor 9I1-like [K04257]
- 118900462: olfactory receptor 10AC1-like [K04257]
- 118900487: olfactory receptor 6B1 [K04257]
- 118900993: LOW QUALITY PROTEIN: olfactory receptor 2A2-like [K04257]
- 118901046: LOW QUALITY PROTEIN: olfactory receptor 13-like [K04257]
- 118901152: LOW QUALITY PROTEIN: olfactory receptor-like protein OLF3 [K04257]
- 118901174: LOW QUALITY PROTEIN: olfactory receptor 2A1\/2A42 [K04257]
- 118901177: olfactory receptor 2A2-like [K04257]
- 118901178: LOW QUALITY PROTEIN: olfactory receptor 2A2-like [K04257]
- 118901179: LOW QUALITY PROTEIN: olfactory receptor-like protein OLF3 [K04257]
- 118901180: LOW QUALITY PROTEIN: olfactory receptor-like protein OLF3 [K04257]
- 118901181: LOW QUALITY PROTEIN: olfactory receptor 2F1-like [K04257]
- 118901187: LOW QUALITY PROTEIN: olfactory receptor 6V1-like [K04257]
- 118901571: LOW QUALITY PROTEIN: olfactory receptor 10P1 [K04257]
- 118902397: olfactory receptor 9K2 [K04257]
- 118902618: LOW QUALITY PROTEIN: olfactory receptor 9-like [K04257]
- 118902712: olfactory receptor 8S1-like [K04257]
- 118902756: LOW QUALITY PROTEIN: olfactory receptor 10AD1 [K04257]
- 118902758: LOW QUALITY PROTEIN: olfactory receptor 8S1-like [K04257]
- 118902760: LOW QUALITY PROTEIN: olfactory receptor 8S1-like [K04257]
- 118902762: olfactory receptor 8S1-like [K04257]
- 118902776: olfactory receptor 9K2-like [K04257]
- 118902881: LOW QUALITY PROTEIN: olfactory receptor 8S1-like [K04257]
- 118903068: LOW QUALITY PROTEIN: olfactory receptor 10C1 [K04257]
- 118903117: olfactory receptor 11A1 [K04257]
- 118903518: LOW QUALITY PROTEIN: olfactory receptor 2M2-like [K04257]
- 118903528: olfactory receptor 2B11-like [K04257]
- 118903536: LOW QUALITY PROTEIN: olfactory receptor 10C1-like [K04257]
- 118903541: olfactory receptor 2G3-like [K04257]
- 118903542: LOW QUALITY PROTEIN: olfactory receptor 14J1 [K04257]
- 118903543: olfactory receptor 5V1 [K04257]
- 118903544: olfactory receptor 11H7-like [K04257]
- 118903546: olfactory receptor 2H1-like [K04257]
- 118903633: LOW QUALITY PROTEIN: putative olfactory receptor 10J6 [K04257]
- 118903659: LOW QUALITY PROTEIN: olfactory receptor 10J1-like [K04257]
- 118903762: olfactory receptor 10R2 [K04257]
- 118903898: LOW QUALITY PROTEIN: olfactory receptor 10R2-like [K04257]
- 118903973: LOW QUALITY PROTEIN: olfactory receptor 2B2-like [K04257]
- 118903977: LOW QUALITY PROTEIN: olfactory receptor 2M2-like [K04257]
- 118904078: LOW QUALITY PROTEIN: olfactory receptor 6K3-like [K04257]
- 118904118: LOW QUALITY PROTEIN: olfactory receptor 6K6 [K04257]
- 118904181: LOW QUALITY PROTEIN: olfactory receptor 6N1 [K04257]
- 118904430: olfactory receptor 10J3-like [K04257]
- 118904495: olfactory receptor 2B2-like [K04257]
- 118904497: LOW QUALITY PROTEIN: olfactory receptor 12D2-like [K04257]
- 118905917: LOW QUALITY PROTEIN: olfactory receptor 1J1-like [K04257]
- PRKACA (118892306): cAMP-dependent protein kinase catalytic subunit alpha [K04345; EC 2.7.11.11]
- PRKACB (118903730): cAMP-dependent protein kinase catalytic subunit beta isoform X1 [K04345; EC 2.7.11.11]
- ARRB2 (118887107): beta-arrestin-2 isoform X1 [K04439]
- ARRB1 (118899132): beta-arrestin-1 isoform X1 [K04439]
- CAMK2G (118882319): calcium/calmodulin-dependent protein kinase type II subunit gamma isoform X1 [K04515; EC 2.7.11.17]
- CAMK2A (118892452): calcium/calmodulin-dependent protein kinase type II subunit alpha isoform X1 [K04515; EC 2.7.11.17]
- CAMK2D (118895538): calcium/calmodulin-dependent protein kinase type II subunit delta isoform X1 [K04515; EC 2.7.11.17]
- CAMK2B (118900706): calcium/calmodulin-dependent protein kinase type II subunit beta isoform X1 [K04515; EC 2.7.11.17]
- GNB1 (118884491): guanine nucleotide-binding protein G(I)/G(S)/G(T) subunit beta-1 isoform X1 [K04536]
- GNG7 (118893026): guanine nucleotide-binding protein G(I)/G(S)/G(O) subunit gamma-7 [K04543]
- GNG13 (118880808): guanine nucleotide-binding protein G(I)/G(S)/G(O) subunit gamma-13 [K04547]
- GNAL (118880118): guanine nucleotide-binding protein G(olf) subunit alpha [K04633]
- CNGA2 (118889155): cyclic nucleotide gated channel alpha 2 [K04949]
- CNGA3 (118906298): cyclic nucleotide gated channel alpha 3 [K04950]
- CNGA4 (118900242): cyclic nucleotide gated channel alpha 4 [K04951]
- CNGB1 (118884614): cyclic nucleotide gated channel beta 1 [K04952]
- SLC8A2 (118885809): solute carrier family 8 (sodium/calcium exchanger) [K05849]
- SLC8A3 (118890646): solute carrier family 8 (sodium/calcium exchanger) [K05849]
- SLC8A1 (118905978): solute carrier family 8 (sodium/calcium exchanger) [K05849]
- PRKG1 (118882429): cGMP-dependent protein kinase 1 isoform X1 [K07376; EC 2.7.11.12]
- ADCY3 (118905966): adenylate cyclase type 3 isoform X1 [K08043; EC 4.6.1.1]
- GUCY2D (118887321): retinal guanylyl cyclase 1 isoform X1 [K12321; EC 4.6.1.2]
- 118899508: LOW QUALITY PROTEIN: guanylate cyclase D-like [K12321; EC 4.6.1.2]
- SLC24A4 (118889942): solute carrier family 24 (sodium/potassium/calcium exchanger), member 4 [K13752]
- PDE1A (118898546): calcium/calmodulin-dependent 3',5'-cyclic nucleotide phosphodiesterase 1A isoform X1 [K13755; EC 3.1.4.17]
- PDE1C (118900751): calcium/calmodulin-dependent 3',5'-cyclic nucleotide phosphodiesterase 1C isoform X1 [K13755; EC 3.1.4.17]
- PDE1B (118902630): calcium/calmodulin-dependent 3',5'-cyclic nucleotide phosphodiesterase 1B isoform X1 [K13755; EC 3.1.4.17]
- RGS2 (118886698): regulator of G-protein signaling 2 [K18154]
- PDE2A (118899925): cGMP-dependent 3',5'-cyclic phosphodiesterase isoform X1 [K18283; EC 3.1.4.17]
- PRKG2 (118895587): cGMP-dependent protein kinase 2 isoform X1 [K19477; EC 2.7.11.12]
- ANO2 (118901893): anoctamin-2 [K19497]
- NCALD (118883447): neurocalcin-delta [K19695]
